Pantothenate/CoA biosynthesis in Tsuneonella mangrovi C9-11

Genome GCF_002269345.1 (Alphaproteobacteria); 5 of 13 orthologous groups present.

- PanB, Ketopantoate hydroxymethyltransferase (COG0413; EC 2.1.2.11): CJO11_RS01540 (WP_095011130.1, 290 aa)
  (6R)-5,10-methylene-5,6,7,8-tetrahydrofolate + 3-methyl-2-oxobutanoate + H2O = 2-dehydropantoate + (6S)-5,6,7,8-tetrahydrofolate
- PanC, Pantothenate synthetase (pantoate--beta-alanine ligase, AMP-forming) (COG0414; EC 6.3.2.1): CJO11_RS09210 (WP_095012446.1, 283 aa)
  (R)-pantoate + beta-alanine + ATP = (R)-pantothenate + AMP + diphosphate + H(+)
- CoaBC, Phosphopantothenoylcysteine synthetase (COG0452; EC 4.1.1.36;EC 6.3.2.5): CJO11_RS03035 (WP_095011386.1, 586 aa)
  N-[(R)-4-phosphopantothenoyl]-L-cysteine + H(+) = (R)-4'-phosphopantetheine + CO2; (R)-4'-phosphopantothenate + L-cysteine + CTP = N-[(R)-4-phosphopantothenoyl]-L-cysteine + CMP + diphosphate + H(+)
- CoaD, Phosphopantetheine adenylyltransferase (COG0669; EC 2.7.7.3): CJO11_RS00790 (WP_095010998.1, 170 aa)
  (R)-4'-phosphopantetheine + ATP + H(+) = 3'-dephospho-CoA + diphosphate
- CoaE, Dephospho-CoA kinase (COG0237; EC 2.7.1.24): CJO11_RS08555 (WP_095012333.1, 210 aa)
  3'-dephospho-CoA + ATP = ADP + CoA + H(+)
Not found in this genome: PanE (COG1893), PanD (COG0853), GadA (COG0076), aPPS (COG1701), CoaA (COG1072), PanK (COG5146), PoK (COG1829), CAB4 (COG1019)
